Nucleotide metabolism > purines > GMP biosynthesis > AMP deaminase activities > membrane-associated AMP deaminase (FAC1)
Panicum hallii, MapMan bin assignment (PLAZA 5.0)

Identifier: 6.1.2.1.1
Parent bin: Nucleotide metabolism > purines > GMP biosynthesis > AMP deaminase activities

Genes assigned to this bin (2):
- Pahal.2G499300
- Pahal.3G318800
